# Ether lipid metabolism - Shewanella livingstonensis
KEGG pathway slj00565
Organism: Shewanella livingstonensis (Prokaryotes > Bacteria > other Gammaproteobacteria > Shewanella)
Derived from the reference map by orthology, which does not show that the pathway is active here.
Class: Metabolism > Lipid metabolism

## Reactions
* O-1-Alk-1-enyl-2-acyl-sn-glycero-3-phosphoethanolamine => 1-(1-Alkenyl)-sn-glycero-3-phosphoethanolamine. O-1-Alk-1-enyl-2-acyl-sn-glycero-3-phosphoethanolamine + H2O <=> 1-(1-Alkenyl)-sn-glycero-3-phosphoethanolamine + Carboxylate (R07379, EC 3.1.1.4). Catalysed by phospholipase A1/A2: EGC82_05020.
* 1-Radyl-2-acyl-sn-glycero-3-phosphocholine => 1-Organyl-2-lyso-sn-glycero-3-phosphocholine. 1-Radyl-2-acyl-sn-glycero-3-phosphocholine + H2O <=> 1-Organyl-2-lyso-sn-glycero-3-phosphocholine + Carboxylate (R07387, EC 3.1.1.4). Catalysed by phospholipase A1/A2: EGC82_05020.
